Phenylalanine metabolism in Bacillus subtilis subsp subtilis str RO NN 1
Subsystem of AGORA2 Bacillus subtilis subsp subtilis str RO NN 1, a genome-scale metabolic model of Bacillus subtilis subsp subtilis str RO NN 1, version 2.01. It holds 11 reactions and 12 genes.

- D-Erythrose 4-phosphate + H2O + Phosphoenolpyruvate → 2-Dehydro-3-deoxy-D-arabino-heptonate 7-phosphate + phosphate in the cytosol. 3-deoxy-D-arabino-heptulosonate 7-phosphate synthetase (EC 4.1.2.15), encoded by I33_RS14065 and unknown genes.
- 2-Dehydro-3-deoxy-D-arabino-heptonate 7-phosphate → 3-Dehydroquinate + phosphate in the cytosol. 3-dehydroquinate synthase (EC 4.2.3.4), encoded by I33_RS10880.
- 3-Dehydroquinate → 3-Dehydroshikimate + H2O in the cytosol. 3-dehydroquinate dehydratase, irreversible (EC 4.2.1.10), encoded by I33_RS11065 or I33_RS11800.
- 3-Dehydroshikimate + H+ + NADPH ⇌ NADP+ + Shikimate in the cytosol. shikimate dehydrogenase (EC 1.1.1.25), encoded by I33_RS12385.
- ATP + Shikimate → ADP + H+ + Shikimate 5-phosphate in the cytosol. shikimate kinase (EC 2.7.1.71), encoded by I33_RS01750.
- Phosphoenolpyruvate + Shikimate 5-phosphate ⇌ 5-O-(1-Carboxyvinyl)-3-phosphoshikimate + phosphate in the cytosol. 3-phosphoshikimate 1-carboxyvinyltransferase (EC 2.5.1.19), encoded by I33_RS10830.
- 5-O-(1-Carboxyvinyl)-3-phosphoshikimate → chorismate + phosphate in the cytosol. chorismate synthase (EC 4.2.3.5), encoded by I33_RS10885.
- chorismate → Prephenate in the cytosol. chorismate mutase (EC 5.4.99.5), encoded by I33_RS10875.
- L-Arogenate + Oxaloacetate ⇌ L-aspartate + Prephenate in the cytosol. L-arogenate:2-oxoglutarate aminotransferase (EC 2.6.1.57), encoded by I33_RS05085 or I33_RS10840.
- H+ + Prephenate → CO2 + H2O + keto-phenylpyruvate in the cytosol. prephenate dehydratase (EC 4.2.1.51), encoded by I33_RS13195.
- 2-Oxoglutarate + L-phenylalanine ⇌ L-glutamate + keto-phenylpyruvate in the cytosol. Phenylalanine Transaminase (EC 2.6.1.1, 2.6.1.42, 2.6.1.5, 2.6.1.57, 2.6.1.58, 2.6.1.9), encoded by I33_RS05085 or (I33_RS10840 and I33_RS10840).

Genes: I33_RS10875, I33_RS10885, I33_RS14065, I33_RS10880, I33_RS11065, I33_RS11800, I33_RS05085, I33_RS10840, I33_RS13195, I33_RS10830, I33_RS12385, I33_RS01750